molybdenum cofactor biosynthesis

Organism: Physcomitrella patens
Source: MossCyc enzyme list, placed on PMN pathways by enzyme name (computationally predicted pathway/genome database)

Reaction steps:
1. ATP [in] + molybdate [out] + H2O [in] => ADP [in] + phosphate [in] + molybdate [in] + H+ [in] (EC 7.3.2.5; ABC-19-RXN; location: inner membrane (sensu Gram-negative Bacteria))
   enzyme: transport of molybdate, encoded by Pp3c10_25760, Pp3c18_21500, Pp3c27_460, Pp3c8_1580
2. H+ + molybdopterin + ATP => adenylyl-molybdopterin + diphosphate (EC 2.7.7.75; RXN-8344)
   enzyme: molybdopterin adenylyltransferase, encoded by Pp3c14_4050
3. adenylyl-molybdopterin + molybdate + H+ => MoO2-molybdopterin cofactor + AMP + H2O (EC 2.10.1.1; RXN-8348)
   enzyme: molybdopterin molybdotransferase, encoded by Pp3c14_4050
   follows step 1

Genes (5): Pp3c10_25760, Pp3c18_21500, Pp3c27_460, Pp3c8_1580, Pp3c14_4050

Identifier: PWY-8171
Synonyms: moco biosynthesis; molybdopterin biosynthesis
Pathway class: Molybdenum-Containing Cofactor Biosynthesis
Linked pathways: MoO2(OH)-molybdopterin cofactor -> bis(guanylyl molybdenum cofactor) biosynthesis -> guanylyl molybdenum cofactor biosynthesis -> cytidylyl molybdenum cofactor biosynthesis; molybdopterin -> molybdenum cofactor biosynthesis; MoO2-molybdopterin cofactor -> bis(guanylyl molybdenum cofactor) biosynthesis -> guanylyl molybdenum cofactor biosynthesis -> cytidylyl molybdenum cofactor biosynthesis; MoO2-molybdopterin cofactor -> bis(guanylyl molybdenum cofactor) biosynthesis -> cytidylyl molybdenum cofactor biosynthesis -> guanylyl molybdenum cofactor biosynthesis
Evidence in the reference record: experimental
